# Glycolysis / Gluconeogenesis - Lysobacter sp. TY2-98
KEGG pathway lyt00010
Organism: Lysobacter sp. TY2-98 (Prokaryotes > Bacteria > other Gammaproteobacteria > Lysobacter)
Projected from a reference pathway through KEGG orthologs, so not all of it need apply to this organism.
Class: Metabolism > Carbohydrate metabolism

Glycolysis is the process of converting glucose into pyruvate and generating small amounts of ATP (energy) and NADH (reducing power). It is a central pathway that produces important precursor metabolites: six-carbon compounds of glucose-6P and fructose-6P and three-carbon compounds of glycerone-P, glyceraldehyde-3P, glycerate-3P, phosphoenolpyruvate, and pyruvate. Acetyl-CoA, another important precursor metabolite, is produced by oxidative decarboxylation of pyruvate. When the enzyme genes of this pathway are examined in completely sequenced genomes, the reaction steps of three-carbon compounds from glycerone-P to pyruvate form a conserved core module, which is found in almost all organisms and which sometimes contains operon structures in bacterial genomes. Gluconeogenesis is a synthesis pathway of glucose from noncarbohydrate precursors. It is essentially a reversal of glycolysis with minor variations of alternative paths.

Glycolysis (Embden-Meyerhof pathway), glucose => pyruvate (module M00001, complete in this genome):
Step 1: alpha-D-Glucose => alpha-D-Glucose 6-phosphate. ATP + alpha-D-Glucose <=> ADP + alpha-D-Glucose 6-phosphate (R01786, EC 2.7.1.2). Catalysed by glucokinase: glk (DWG18_14495).
Step 2: alpha-D-Glucose 6-phosphate <=> D-Fructose 6-phosphate (R13199, EC 5.3.1.9). Catalysed by glucose-6-phosphate isomerase: DWG18_06440.
Step 3: D-Fructose 6-phosphate => D-Fructose 1,6-bisphosphate. ATP + D-Fructose 6-phosphate <=> ADP + D-Fructose 1,6-bisphosphate (R00756, EC 2.7.1.11). Catalysed by ATP-dependent phosphofructokinase / diphosphate-dependent phosphofructokinase: DWG18_10350.
Step 4: D-Fructose 1,6-bisphosphate <=> Glycerone phosphate + D-Glyceraldehyde 3-phosphate (R01068, EC 4.1.2.13). Catalysed by fructose-bisphosphate aldolase, class I: DWG18_01870.
Step 5: Glycerone phosphate <=> D-Glyceraldehyde 3-phosphate. D-Glyceraldehyde 3-phosphate <=> Glycerone phosphate (R01015, EC 5.3.1.1). Catalysed by triosephosphate isomerase (TIM): DWG18_06215.
Step 6: D-Glyceraldehyde 3-phosphate <=> 3-Phospho-D-glyceroyl phosphate. D-Glyceraldehyde 3-phosphate + Orthophosphate + NAD+ <=> 3-Phospho-D-glyceroyl phosphate + NADH + H+ (R01061, EC 1.2.1.12). Catalysed by glyceraldehyde 3-phosphate dehydrogenase (phosphorylating): gap (DWG18_01835).
Step 7: 3-Phospho-D-glyceroyl phosphate <=> 3-Phospho-D-glycerate. ATP + 3-Phospho-D-glycerate <=> ADP + 3-Phospho-D-glyceroyl phosphate (R01512, EC 2.7.2.3). Catalysed by phosphoglycerate kinase: DWG18_01845.
Step 8: 3-Phospho-D-glycerate <=> 2-Phospho-D-glycerate. 2-Phospho-D-glycerate <=> 3-Phospho-D-glycerate (R01518, EC 5.4.2.12). Catalysed by 2,3-bisphosphoglycerate-independent phosphoglycerate mutase: DWG18_12420.
Step 9: 2-Phospho-D-glycerate <=> Phosphoenolpyruvate. 2-Phospho-D-glycerate <=> Phosphoenolpyruvate + H2O (R00658, EC 4.2.1.11). Catalysed by enolase 1/2/3: DWG18_09185.
Step 10: Phosphoenolpyruvate => Pyruvate. ATP + Pyruvate <=> ADP + Phosphoenolpyruvate (R00200, EC 2.7.1.40). Catalysed by pyruvate kinase: pyk (DWG18_01865).

Gluconeogenesis, oxaloacetate => fructose-6P (module M00003, complete in this genome):
Step 1: Oxaloacetate => Phosphoenolpyruvate. GTP + Oxaloacetate <=> GDP + Phosphoenolpyruvate + CO2 (R00431, EC 4.1.1.32). Catalysed by phosphoenolpyruvate carboxykinase (GTP): DWG18_02930. Alternatively: ITP + Oxaloacetate <=> IDP + Phosphoenolpyruvate + CO2 (R00726, EC 4.1.1.32). Catalysed by phosphoenolpyruvate carboxykinase (GTP): DWG18_02930.
Step 2: Phosphoenolpyruvate <=> 2-Phospho-D-glycerate. Reaction R00658 (DWG18_09185), as in step 9 of module M00001.
Step 3: 2-Phospho-D-glycerate <=> 3-Phospho-D-glycerate. Reaction R01518 (DWG18_12420), as in step 8 of module M00001.
Step 4: 3-Phospho-D-glycerate <=> 3-Phospho-D-glyceroyl phosphate. Reaction R01512 (DWG18_01845), as in step 7 of module M00001.
Step 5: 3-Phospho-D-glyceroyl phosphate <=> D-Glyceraldehyde 3-phosphate. Reaction R01061 (gap), as in step 6 of module M00001.
Step 6: D-Glyceraldehyde 3-phosphate <=> Glycerone phosphate. Reaction R01015 (DWG18_06215), as in step 5 of module M00001.
Step 7: Glycerone phosphate + D-Glyceraldehyde 3-phosphate <=> D-Fructose 1,6-bisphosphate. Reaction R01068 (DWG18_01870), as in step 4 of module M00001.
Step 8: D-Fructose 1,6-bisphosphate => D-Fructose 6-phosphate. D-Fructose 1,6-bisphosphate + H2O <=> D-Fructose 6-phosphate + Orthophosphate (R00762, EC 3.1.3.11). Catalysed by fructose-1,6-bisphosphatase I: DWG18_13390.

Pyruvate oxidation, pyruvate => acetyl-CoA (module M00307, complete in this genome):
Step 1: Pyruvate + Thiamin diphosphate => 2-(alpha-Hydroxyethyl)thiamine diphosphate. Pyruvate + Thiamin diphosphate <=> 2-(alpha-Hydroxyethyl)thiamine diphosphate + CO2 (R00014, EC 1.2.4.1). Catalysed by pyruvate dehydrogenase E1 component: aceE (DWG18_11475).
Step 2: 2-(alpha-Hydroxyethyl)thiamine diphosphate + Enzyme N6-(lipoyl)lysine <=> [Dihydrolipoyllysine-residue acetyltransferase] S-acetyldihydrolipoyllysine + Thiamin diphosphate (R03270, EC 1.2.4.1). Catalysed by pyruvate dehydrogenase E1 component: aceE.
Step 3: [Dihydrolipoyllysine-residue acetyltransferase] S-acetyldihydrolipoyllysine <=> Acetyl-CoA + Enzyme N6-(dihydrolipoyl)lysine. Acetyl-CoA + Enzyme N6-(dihydrolipoyl)lysine <=> CoA + [Dihydrolipoyllysine-residue acetyltransferase] S-acetyldihydrolipoyllysine (R02569, EC 2.3.1.12). Catalysed by pyruvate dehydrogenase E2 component (dihydrolipoyllysine-residue acetyltransferase): DWG18_10960.
  Alternative to steps 1-3: Pyruvate => Acetyl-CoA. Pyruvate + CoA + NAD+ <=> Acetyl-CoA + CO2 + NADH + H+ (R00209, EC 1.2.1.104). Catalysed by pyruvate dehydrogenase E1 component: aceE; dihydrolipoyl dehydrogenase: lpdA (DWG18_05990), lpdA (DWG18_10950); pyruvate dehydrogenase E2 component (dihydrolipoyllysine-residue acetyltransferase): DWG18_10960.
Step 4: Enzyme N6-(dihydrolipoyl)lysine <=> Enzyme N6-(lipoyl)lysine. Enzyme N6-(dihydrolipoyl)lysine + NAD+ <=> Enzyme N6-(lipoyl)lysine + NADH + H+ (R07618, EC 1.8.1.4). Catalysed by dihydrolipoyl dehydrogenase: lpdA.

Further reactions:
  alpha-D-Glucose <=> beta-D-Glucose (R01602, EC 5.1.3.3). Catalysed by aldose 1-epimerase: DWG18_06645.
  beta-D-Glucose => beta-D-Glucose 6-phosphate. ATP + beta-D-Glucose <=> ADP + beta-D-Glucose 6-phosphate (R01600, EC 2.7.1.2). Catalysed by glucokinase: glk.
  alpha-D-Glucose 6-phosphate <=> beta-D-Glucose 6-phosphate (R02739, EC 5.3.1.9). Catalysed by glucose-6-phosphate isomerase: DWG18_06440.
  alpha-D-Glucose 6-phosphate <=> beta-D-Fructose 6-phosphate (R02740, EC 5.3.1.9). Catalysed by glucose-6-phosphate isomerase: DWG18_06440.
  D-Fructose 6-phosphate <=> D-Fructose 1,6-bisphosphate. Diphosphate + D-Fructose 6-phosphate <=> Orthophosphate + D-Fructose 1,6-bisphosphate (R00764, EC 2.7.1.90). Catalysed by ATP-dependent phosphofructokinase / diphosphate-dependent phosphofructokinase: DWG18_10350.
  Pyruvate <=> Phosphoenolpyruvate. ATP + Pyruvate + H2O <=> AMP + Phosphoenolpyruvate + Orthophosphate (R00199, EC 2.7.9.2). Catalysed by pyruvate, water dikinase: DWG18_05135.
  Acetate => Acetyl-CoA. ATP + Acetate + CoA <=> AMP + Diphosphate + Acetyl-CoA (R00235, EC 6.2.1.1). Catalysed by acetyl-CoA synthetase: acs (DWG18_13025).
  Ethanol <=> Acetaldehyde. Ethanol + NADP+ <=> Acetaldehyde + NADPH + H+ (R00746, EC 1.1.1.2). Catalysed by alcohol dehydrogenase (NADP+): DWG18_07315.
  Ethanol <=> Acetaldehyde. Ethanol + NAD+ <=> Acetaldehyde + NADH + H+ (R00754, EC 1.1.1.1). Catalysed by S-(hydroxymethyl)glutathione dehydrogenase / alcohol dehydrogenase: DWG18_13810.
  D-Glucose 1-phosphate => alpha-D-Glucose. D-Glucose 1-phosphate + H2O <=> alpha-D-Glucose + Orthophosphate (R00947, EC 3.1.3.10). Catalysed by glucose-1-phosphatase: DWG18_10310.
  D-Glucose 1-phosphate <=> alpha-D-Glucose 6-phosphate (R00959, EC 5.4.2.2). Catalysed by phosphomannomutase / phosphoglucomutase: DWG18_12515.

Modules complete in this genome:
  Glycolysis, core module involving three-carbon compounds (M00002)
  Gluconeogenesis, oxaloacetate => fructose-6P (M00003)
  Glycolysis (Embden-Meyerhof pathway), glucose => pyruvate (M00001)
  Pyruvate oxidation, pyruvate => acetyl-CoA (M00307)
